Pathway: Lipoic acid metabolism - Enterobacter bugandensis
KEGG pathway ebg00785
Organism: Enterobacter bugandensis (Prokaryotes > Bacteria > Enterobacteria > Enterobacter)
Genes are placed on KEGG's reference pathway by orthology. The organism may not use every step.
Class: Metabolism > Metabolism of cofactors and vitamins

Pyruvate oxidation, pyruvate => acetyl-CoA (module M00307, complete in this genome)
1. Pyruvate + Thiamin diphosphate => 2-(alpha-Hydroxyethyl)thiamine diphosphate. Pyruvate + Thiamin diphosphate <=> 2-(alpha-Hydroxyethyl)thiamine diphosphate + CO2 (R00014, EC 1.2.4.1). Catalysed by pyruvate dehydrogenase E1 component: aceE (FAI37_02850).
2. 2-(alpha-Hydroxyethyl)thiamine diphosphate + Enzyme N6-(lipoyl)lysine <=> [Dihydrolipoyllysine-residue acetyltransferase] S-acetyldihydrolipoyllysine + Thiamin diphosphate (R03270, EC 1.2.4.1). Catalysed by pyruvate dehydrogenase E1 component: aceE.
3. [Dihydrolipoyllysine-residue acetyltransferase] S-acetyldihydrolipoyllysine => Acetyl-CoA + Enzyme N6-(dihydrolipoyl)lysine. Acetyl-CoA + Enzyme N6-(dihydrolipoyl)lysine <=> CoA + [Dihydrolipoyllysine-residue acetyltransferase] S-acetyldihydrolipoyllysine (R02569, EC 2.3.1.12). Catalysed by pyruvate dehydrogenase E2 component (dihydrolipoyllysine-residue acetyltransferase): aceF (FAI37_02845).
- Alternative to steps 1-3: Pyruvate => Acetyl-CoA. Pyruvate + CoA + NAD+ <=> Acetyl-CoA + CO2 + NADH + H+ (R00209, EC 1.2.1.104). Catalysed by pyruvate dehydrogenase E1 component: aceE; dihydrolipoyl dehydrogenase: lpdA (FAI37_02840); pyruvate dehydrogenase E2 component (dihydrolipoyllysine-residue acetyltransferase): aceF. Alternatively: 2 Reduced ferredoxin + Acetyl-CoA + CO2 + 2 H+ <=> 2 Oxidized ferredoxin + Pyruvate + CoA (R01196, EC 1.2.7.1). Catalysed by pyruvate-ferredoxin/flavodoxin oxidoreductase: nifJ (FAI37_17345). Alternatively: Pyruvate + CoA + Oxidized flavodoxin <=> Acetyl-CoA + CO2 + Reduced flavodoxin (R10866, EC 1.2.8.1). Catalysed by pyruvate-ferredoxin/flavodoxin oxidoreductase: nifJ.
4. Enzyme N6-(dihydrolipoyl)lysine <=> Enzyme N6-(lipoyl)lysine. Enzyme N6-(dihydrolipoyl)lysine + NAD+ <=> Enzyme N6-(lipoyl)lysine + NADH + H+ (R07618, EC 1.8.1.4). Catalysed by dihydrolipoyl dehydrogenase: lpdA.

Lipoic acid biosynthesis, plants and bacteria, octanoyl-ACP => dihydrolipoyl-E2/H (module M00881, complete in this genome)
1. Octanoyl-[acp] => [Lipoyl-carrier protein E2]-N6-octanoyl-L-lysine. Octanoyl-[acp] + Lipoyl-carrier protein E2 <=> [Lipoyl-carrier protein E2]-N6-octanoyl-L-lysine + Acyl-carrier protein (R12427, EC 2.3.1.181). Catalysed by lipoyl(octanoyl) transferase: lipB (FAI37_00500).
2. [Lipoyl-carrier protein E2]-N6-octanoyl-L-lysine => Enzyme N6-(dihydrolipoyl)lysine. [Lipoyl-carrier protein E2]-N6-octanoyl-L-lysine + [Fe-S] cluster scaffold protein carrying a [4Fe-4S]2+ cluster + 2 S-Adenosyl-L-methionine + 2 Reduced [2Fe-2S] ferredoxin + 8 H+ <=> Enzyme N6-(dihydrolipoyl)lysine + [Fe-S] cluster scaffold protein + 2 Hydrogen sulfide + 4 Fe2+ + 2 L-Methionine + 2 5'-Deoxyadenosine + 2 Oxidized [2Fe-2S] ferredoxin (R12423, EC 2.8.1.8). Catalysed by lipoyl synthase: lipA (FAI37_00510).
3. From the substrate of step 1: Octanoyl-[acp] => [Glycine cleavage system H]-N6-octanoyl-L-lysine. Octanoyl-[acp] + Glycine cleavage system H <=> [Glycine cleavage system H]-N6-octanoyl-L-lysine + Acyl-carrier protein (R12428, EC 2.3.1.181). Catalysed by lipoyl(octanoyl) transferase: lipB.
4. [Glycine cleavage system H]-N6-octanoyl-L-lysine => Dihydrolipoylprotein. [Glycine cleavage system H]-N6-octanoyl-L-lysine + [Fe-S] cluster scaffold protein carrying a [4Fe-4S]2+ cluster + 2 S-Adenosyl-L-methionine + 2 Reduced [2Fe-2S] ferredoxin + 8 H+ <=> Dihydrolipoylprotein + [Fe-S] cluster scaffold protein + 2 Hydrogen sulfide + 4 Fe2+ + 2 L-Methionine + 2 5'-Deoxyadenosine + 2 Oxidized [2Fe-2S] ferredoxin (R12424, EC 2.8.1.8). Catalysed by lipoyl synthase: lipA.

Glycine cleavage system (module M00621, complete in this genome)
1. Glycine + Lipoylprotein <=> [Protein]-S8-aminomethyldihydrolipoyllysine + CO2 (R03425, EC 1.4.4.2). Catalysed by glycine cleavage system P protein (glycine dehydrogenase): gcvP (FAI37_10835).
2. [Protein]-S8-aminomethyldihydrolipoyllysine + Tetrahydrofolate <=> Dihydrolipoylprotein + 5,10-Methylenetetrahydrofolate + Ammonia (R04125, EC 2.1.2.10). Catalysed by glycine cleavage system T protein (aminomethyltransferase): gcvT (FAI37_10825).
3. Dihydrolipoylprotein <=> Lipoylprotein. Dihydrolipoylprotein + NAD+ <=> Lipoylprotein + NADH + H+ (R03815, EC 1.8.1.4). Catalysed by dihydrolipoyl dehydrogenase: lpdA.
4. From the substrate of step 2: Glycine + Tetrahydrofolate => Ammonia + 5,10-Methylenetetrahydrofolate. Glycine + Tetrahydrofolate + NAD+ <=> 5,10-Methylenetetrahydrofolate + Ammonia + CO2 + NADH + H+ (R01221, EC 1.4.1.27). Catalysed by glycine cleavage system P protein (glycine dehydrogenase): gcvP; dihydrolipoyl dehydrogenase: lpdA; glycine cleavage system T protein (aminomethyltransferase): gcvT; glycine cleavage system H protein: gcvH (FAI37_10830).

Further reactions
- 2-Oxoglutarate + Thiamin diphosphate => 3-Carboxy-1-hydroxypropyl-ThPP. 2-Oxoglutarate + Thiamin diphosphate <=> 3-Carboxy-1-hydroxypropyl-ThPP + CO2 (R00621, EC 1.2.4.2). Catalysed by 2-oxoglutarate dehydrogenase E1 component: sucA (FAI37_00160).
- 3-Carboxy-1-hydroxypropyl-ThPP + Enzyme N6-(lipoyl)lysine <=> [Dihydrolipoyllysine-residue succinyltransferase] S-succinyldihydrolipoyllysine + Thiamin diphosphate (R03316, EC 1.2.4.2). Catalysed by 2-oxoglutarate dehydrogenase E1 component: sucA.
- [Dihydrolipoyllysine-residue succinyltransferase] S-glutaryldihydrolipoyllysine => Enzyme N6-(dihydrolipoyl)lysine + Glutaryl-CoA. Glutaryl-CoA + Enzyme N6-(dihydrolipoyl)lysine <=> CoA + [Dihydrolipoyllysine-residue succinyltransferase] S-glutaryldihydrolipoyllysine (R02571, EC 2.3.1.61). Catalysed by 2-oxoglutarate dehydrogenase E2 component (dihydrolipoamide succinyltransferase): odhB (FAI37_00155).
- [Dihydrolipoyllysine-residue succinyltransferase] S-succinyldihydrolipoyllysine => Succinyl-CoA + Enzyme N6-(dihydrolipoyl)lysine. Succinyl-CoA + Enzyme N6-(dihydrolipoyl)lysine <=> CoA + [Dihydrolipoyllysine-residue succinyltransferase] S-succinyldihydrolipoyllysine (R02570, EC 2.3.1.61). Catalysed by 2-oxoglutarate dehydrogenase E2 component (dihydrolipoamide succinyltransferase): odhB.
- (R)-Lipoate => Lipoyl-AMP. ATP + (R)-Lipoate <=> Diphosphate + Lipoyl-AMP (R07770, EC 6.3.1.20). Catalysed by lipoate---protein ligase: lplA (FAI37_03420).
- Octanoic acid => [Lipoyl-carrier protein E2]-N6-octanoyl-L-lysine. ATP + Octanoic acid + Lipoyl-carrier protein E2 <=> [Lipoyl-carrier protein E2]-N6-octanoyl-L-lysine + AMP + Diphosphate (R12429, EC 6.3.1.20). Catalysed by lipoate---protein ligase: lplA.
- (R)-Lipoate => Lipoylprotein. ATP + (R)-Lipoate + Glycine cleavage system H <=> Lipoylprotein + AMP + Diphosphate (R12433, EC 6.3.1.20). Catalysed by lipoate---protein ligase: lplA.
- Dihydrolipoate => Dihydrolipoyl-AMP. ATP + Dihydrolipoate <=> Dihydrolipoyl-AMP + Diphosphate (R12434). Catalysed by lipoate---protein ligase: lplA.
- (R)-Lipoate => Enzyme N6-(lipoyl)lysine. ATP + (R)-Lipoate + Lipoyl-carrier protein E2 <=> Enzyme N6-(lipoyl)lysine + AMP + Diphosphate (R12449, EC 6.3.1.20). Catalysed by lipoate---protein ligase: lplA.

Modules complete in this genome
- Glycine cleavage system (M00621)
- Pyruvate oxidation, pyruvate => acetyl-CoA (M00307)
- Lipoic acid biosynthesis, plants and bacteria, octanoyl-ACP => dihydrolipoyl-E2/H (M00881)
